Pathway: Sesquiterpenoid and triterpenoid biosynthesis - Quercus suber (cork oak)
KEGG pathway qsu00909
Organism: Quercus suber (cork oak) (Eukaryotes > Plants > Eudicots > Beech family)
The steps and any description are KEGG's general ones. This genome's genes are matched to them by orthology.
Class: Metabolism > Metabolism of terpenoids and polyketides

## Reactions
  trans,trans-Farnesyl diphosphate => Presqualene diphosphate. 2 trans,trans-Farnesyl diphosphate <=> Diphosphate + Presqualene diphosphate (R00702, EC 2.5.1.21). Catalysed by farnesyl-diphosphate farnesyltransferase: 112001025.
  Presqualene diphosphate => Squalene. Presqualene diphosphate + NADPH + H+ <=> Diphosphate + Squalene + NADP+ (R02872, EC 2.5.1.21). Catalysed by farnesyl-diphosphate farnesyltransferase: 112001025.
  Squalene => (S)-2,3-Epoxysqualene. Squalene + Oxygen + [Reduced NADPH---hemoprotein reductase] <=> (S)-2,3-Epoxysqualene + [Oxidized NADPH---hemoprotein reductase] + H2O (R02874, EC 1.14.14.17). Catalysed by squalene monooxygenase: 111989595, 111989596, 111985237, 111990232.
  (S)-2,3-Epoxysqualene <=> Lupeol (R06466, EC 5.4.99.41). Catalysed by lupeol synthase: 112005544, 111991790, 112005545.
  (S)-2,3-Epoxysqualene <=> beta-Amyrin (R06469, EC 5.4.99.39). Catalysed by beta-amyrin synthase: 111984348, 111993359, 112028926, 112029397, 112029584, 112029585, 111999310, 112029583, 111984351, 111984352, 111984353, 111984354, 111988686, 112000640.
  trans,trans-Farnesyl diphosphate => (-)-Germacrene D. trans,trans-Farnesyl diphosphate <=> (-)-Germacrene D + Diphosphate (R07648, EC 4.2.3.75). Catalysed by (-)-germacrene D synthase: 112015023, 112040020, 112031747, 112031753, 112039852, 111997266, 111997267, 111989641, 111999375, 112016932, 112016934, 112008800, 111985113, 112020915, 112020917, 112020918, 112020927, 112011621, 112012919.
  trans,trans-Farnesyl diphosphate => Nerolidol. trans,trans-Farnesyl diphosphate + H2O <=> Nerolidol + Diphosphate (R08374, EC 4.2.3.48). Catalysed by (3S,6E)-nerolidol synthase: 111989152, 111989102, 111988830.
  trans,trans-Farnesyl diphosphate => alpha-Farnesene. trans,trans-Farnesyl diphosphate <=> alpha-Farnesene + Diphosphate (R08696, EC 4.2.3.46). Catalysed by alpha-farnesene synthase: 111989179, 111989188, 111988842, 111988854, 111988873.
  (2E,6E)-Farnesol => 2-trans,6-trans-Farnesal. (2E,6E)-Farnesol + NAD+ <=> 2-trans,6-trans-Farnesal + NADH + H+ (R10412, EC 1.1.1.354). Catalysed by NAD+-dependent farnesol dehydrogenase: 112017583, 112017584.
